Glycerophospholipid metabolism in Salipiger profundus

Class: Membrane lipid metabolism. Proteins placed by automatic annotation (unreviewed entries).

Member: glycerol-3-phosphate dehydrogenase [NAD(P)(+)] (EC 1.1.1.94); glycerol-3-phosphate dehydrogenase (NAD(+)) (EC 1.1.1.8). Genes: gpsA (Ga0080559_TMP1970, A0A1U7D3X0), gpsA (Ga0080559_TMP4076, A0A1U7D9T8)
  sn-glycerol 3-phosphate + NAD(+) = dihydroxyacetone phosphate + NADH + H(+) [RHEA:11092]
  sn-glycerol 3-phosphate + NADP(+) = dihydroxyacetone phosphate + NADPH + H(+) [RHEA:11096]
